# Neuroactive ligand signaling - Eleginops maclovinus (Patagonian blennie)
KEGG pathway emac04082
Organism: Eleginops maclovinus (Patagonian blennie) (Eukaryotes > Animals > Fishes > other Teleostei)
Genes are placed on KEGG's reference pathway by orthology. The organism may not use every step.
Class: Environmental Information Processing > Signaling molecules and interaction

Interactions and regulation (reference wiring, genes placed by orthology)
  L-Glutamate is linked to grm1a group (grm1a, grm1b, grm5a, grm5b), grm2b group (grm2b, grm2a, grm3, grm6b, grm7, grm8b, grm8a, 134870138 [GRM7]), grin3a group (grin3a, grin3bb, grin1a, grin1b, grin2aa, grin2bb, grin2ba, grin2ca, grin2db, grin2da, 134881030 [GRIN3B], 134870897 [GRIN2C]), gria1a group (gria1a, gria2b, gria3b, gria3a, gria4b, gria4a, 134872383 [GRIA1], 134864810 [GRIA2]), grik1a group (grik1a, grik2, grik3, grik4, grik5, 134880340 [GRIK1], 134877213 [GRIK2], 134874670 [GRIK5]) and slc1a1 group (slc1a1, hsd17b14, slc1a2b, slc1a6, slc1a7a, slc1a7b, slc1a8b, 134864476 [SLC1A1], 134864836 [SLC1A1], 134877995 [SLC1A1], 134863129 [SLC1A2], 134868351 [SLC1A3], 134874118 [SLC1A3], 134866036 [SLC1A6], 134869114 [SLC1A7]) (relation type not given).
  grm1a group activates 134868416 [GNAQ]/134869391 [GNAQ]/134874159 [GNAQ] and gnas/134882611 [GNAS].
  134868416 [GNAQ]/134869391 [GNAQ]/134874159 [GNAQ] activates plcb3 group (plcb3, plcb1l, plcb2, 134859199 [PLCB], 134876796 [PLCB]).
  plcb3 group is linked to prkcaa group (prkcaa, prkcab, prkcg, 134864323 [PRKCB], 134877800 [PRKCB]) via Diacylglycerol.
  gnas/134882611 [GNAS] activates adcy2a group (adcy2a, adcy2b, adcy3a, adcy5, adcy7, adcy8, adcy9a, 134865993 [ADCY1], 134869993 [ADCY1], 134877175 [ADCY3], 134864347 [ADCY6], 134865591 [ADCY6], si:dkey-206f10.1, 134878335 [ADCY9]).
  adcy2a group is linked to prkacab group (prkacab, prkacbb, prkacba, prkacaa) via 3',5'-Cyclic AMP.
  grm2b group activates gnb5b group (gnb5b, gnb5a, gnai3, gnai1, gnao1b, gnao1a, gnb1b, gnb1a, gnb2, gnb3a, gnb3b, gng7, gng10, gngt1, gngt2b, gng13b, gng12b, gng8, 134876737 [GNAI], 134882291 [GNAI], 134883049 [GNAI], 134858395 [GNG4], 134865605 [GNG5], 134869650 [GNG5], si:dkey-204f11.64, si:ch211-286b5.5, 134864961 [GNG13], 134882018 [GNG2], 134865819 [GNG12], 134878424 [GNG12], 134869643 [GNB4]).
  gnb5b group inhibits adcy2a group.
  Calcium cation/Sodium cation is linked to grin3a group (relation type not given).
  Sodium cation is linked to gria1a group (relation type not given).
  L-Adrenaline/L-Noradrenaline is linked to adra1d/adra1ab/adra1aa, adrb1/adrb2a/134872268 [ADRB2], adra2a group (adra2a, adra2b, adra2db, adra2c, 134858941 [ADRA2A], 134868571 [ADRA2B], 134863407 [ADRA2C], 134876247 [ADRA2C]) and slc6a2 (relation type not given).
  adra1d/adra1ab/adra1aa activates gna11b group (gna11b, 134868416 [GNAQ], 134869391 [GNAQ], 134874159 [GNAQ]).
  gna11b group activates plcb3 group.
  adra2a group activates gnb5b group.
  adrb1/adrb2a/134872268 [ADRB2] activates gnas/134882611 [GNAS].
  L-Adrenaline/L-Noradrenaline is linked to slc18a2/134873837 [SLC18A1_2] (relation type not given).
  Sodium cation/Calcium cation is linked to grik1a group (relation type not given).
  L-Glutamate is linked to slc17a6b group (slc17a6b, slc17a6a, slc17a7a, slc17a8, 134871334 [SLC17A6_7_8]) (relation type not given).
  Histamine is linked to hrh1 and hrh2a/hrh2b (relation type not given).
  hrh2a/hrh2b activates gnas/134882611 [GNAS].
  hrh1 activates gna11b group.
  Histamine is linked to slc18a2/134873837 [SLC18A1_2] (relation type not given).
  4-Aminobutanoate is linked to gabbr1a group (gabbr1a, gabbr2, gabbr1b, 134862248 [GABBR]), gabra4 group (gabra4, gabra6a, gabra5, gabra6b, gabra1, gabra3, gabra2a, gabrb2a, gabrb3, gabrb1, gabrd, gabrg2, gabrg1, gabrzb, gabrp, gabrb4, 134860240 [GABRA], 134860788 [GABRA], 134860787 [GABRB], 134872290 [GABRB], 134860789 [GABRG], 134869035 [GABRG]) and slc6a1a group (slc6a1a, slc6a1b, slc6a11b, 134879114 [SLC6A1]) (relation type not given).
  gabbr1a group activates gnb5b group.
  Glycine is linked to glra1 group (glra1, glrbb, glra3, 134864788 [GLRB]) and slc6a5/slc6a9 (relation type not given).
  Cl- is linked to glra1 group (relation type not given).
  4-Aminobutanoate is linked to slc32a1/134868365 [SLC32A]/134877211 [SLC32A] (relation type not given).
  ATP/ADP/UTP is linked to p2ry1 group (p2ry1, p2ry4, 134875848 [P2RY1], 134880038 [P2RY2], si:dkey-6n21.13, 134880644 [P2RY6]) (relation type not given).
  p2ry1 group activates gna11b group.
  Acetylcholine is linked to chrm3a/134871290 [CHRM3], chrm2a group (chrm2a, chrm4b, chrm4a, 134882456 [CHRM2]) and chrna3 group (chrna3, chrna4b, chrnb4, chrna6, 134860372 [CHRNA6]) (relation type not given).
  chrm2a group activates gnb5b group.
  chrm3a/134871290 [CHRM3] activates gna11b group.
  Glycine is linked to slc32a1/134868365 [SLC32A]/134877211 [SLC32A] (relation type not given).
  ADP/UDP-glucose is linked to 134880596 [P2RY13] (relation type not given).
  134880596 [P2RY13] activates gnb5b group.
  ATP is linked to p2rx2 group (p2rx2, p2rx3a, p2rx4b, p2rx5, 134864920 [P2RX3], 134880844 [P2RX5]) (relation type not given).
  ATP is linked to 134868179 [ADORA1]/134881004 [ADORA3] (relation type not given).
  134868179 [ADORA1]/134881004 [ADORA3] activates gnas/134882611 [GNAS].
  Adenosine is linked to adora2ab group (adora2ab, adora2aa, adora2b, 134861683 [ADORA2A]) (relation type not given).
  adora2ab group activates gnb5b group.
  Sodium cation/Calcium cation is linked to p2rx2 group (relation type not given).
  ache/134879316 [ACHE] is linked to chata/134870491 [CHAT] via Choline.
  chata/134870491 [CHAT] is linked to slc18a3a/slc18a3b via Acetylcholine.
  Sodium cation/Calcium cation is linked to chrna3 group (relation type not given).
  pomca/134876828 [POMC] activates mc4r.
  mc4r activates gnas/134882611 [GNAS].
  ATP is linked to slc17a9b/134880618 [SLC17A9] (relation type not given).
  Dopamine is linked to drd1a/drd1b/134864847 [DRD1], drd5a, drd2l group (drd2l, drd2a, drd3, drd4b, 134869181 [DRD2], 134879784 [DRD2], 134877533 [DRD4]) and slc6a3 (relation type not given).
  drd1a/drd1b/134864847 [DRD1] activates 134868416 [GNAQ]/134869391 [GNAQ]/134874159 [GNAQ].
  drd2l group activates gnb5b group.
  gnb5b group inhibits adcy5.
  drd5a activates gnal group (gnal, gnas, 134883753 [GNAL], 134882611 [GNAS]).
  gnal group activates adcy5.
  adcy5 is linked to prkacab group via 3',5'-Cyclic AMP.
  Dopamine is linked to slc18a2/134873837 [SLC18A1_2] (relation type not given).
  agrp/asip2b inhibits mc4r.
  pomca/134876828 [POMC] activates ogfrl1 group (ogfrl1, ogfr, oprd1b, oprd1a, oprk1, oprl1, oprm1, 134882617 [OGFR], 134884113 [OPRK1]).
  ogfrl1 group activates gnb5b group.
  pdyn activates ogfrl1 group.
  tac1/si:ch211-131k2.2 activates tacr1b/tacr1a.
  tacr1b/tacr1a activates gna11b group.
  Serotonin is linked to htr2b/htr2cl1/134866850 [HTR2], htr4 group (htr4, htr6, htr7c, 134864440 [HTR4], si:dkey-247m21.3, 134858899 [HTR7]), htr1fa group (htr1fa, htr1ab, htr1aa, htr1b, htr1d, htr5ab, 134876542 [HTR1], 134877006 [HTR1]), 134870140 [HTR3] group (134870140 [HTR3], 134870141 [HTR3], 134871245 [HTR3], 134878297 [HTR3]) and slc6a4b/slc6a4a (relation type not given).
  htr1fa group activates gnb5b group.
  htr4 group activates gnas/134882611 [GNAS].
  htr2b/htr2cl1/134866850 [HTR2] activates gna11b group.
  tac1 activates tacr2.
  tacr2 activates gna11b group.
  tac3a/tac3b activates tacr3a/tacr3l.
  tacr3a/tacr3l activates gna11b group.
  Sodium cation is linked to 134870140 [HTR3] group (relation type not given).
  Serotonin is linked to slc18a2/134873837 [SLC18A1_2] (relation type not given).

Genes
  chata (134858978): choline O-acetyltransferase [K00623; EC 2.3.1.6]
  134870491: LOW QUALITY PROTEIN: choline O-acetyltransferase-like [K00623; EC 2.3.1.6]
  ache (134876338): acetylcholinesterase [K01049; EC 3.1.1.7]
  134879316: LOW QUALITY PROTEIN: cAMP-regulated D2 protein [K01049; EC 3.1.1.7]
  prkcaa (134865204): protein kinase C, alpha, a [K02677; EC 2.7.11.13]
  prkcab (134877835): protein kinase C alpha type isoform X1 [K02677; EC 2.7.11.13]
  chrm2a (134879330): muscarinic acetylcholine receptor M2 [K04130]
  134882456: muscarinic acetylcholine receptor M2 [K04130]
  chrm3a (134858352): muscarinic acetylcholine receptor M3 [K04131]
  134871290: muscarinic acetylcholine receptor M3 [K04131]
  chrm4b (134859319): muscarinic acetylcholine receptor M4 [K04132]
  chrm4a (134860662): muscarinic acetylcholine receptor M4 [K04132]
  adra1ab (134868565): adrenergic receptor alpha-1A [K04135]
  adra1aa (134873928): adrenergic receptor alpha-1A [K04135]
  adra1d (134864177): adrenergic receptor alpha-1D [K04137]
  134858941: adrenergic receptor alpha-2A [K04138]
  adra2a (134864020): adrenergic receptor alpha-2A [K04138]
  134868571: adrenergic receptor alpha-2B [K04139]
  adra2b (134873658): adrenergic receptor alpha-2B [K04139]
  adra2db (134860357): adrenergic receptor alpha-2C [K04140]
  134863407: adrenergic receptor alpha-2C [K04140]
  adra2c (134864937): adrenergic receptor alpha-2C [K04140]
  134876247: adrenergic receptor alpha-2C [K04140]
  adrb1 (134870459): adrenergic receptor beta-1 [K04141]
  adrb2a (134860005): adrenergic receptor beta-2 [K04142]
  134872268: adrenergic receptor beta-2 [K04142]
  drd1a (134859447): dopamine receptor D1 [K04144]
  134864847: dopamine receptor D1 [K04144]
  drd1b (134871660): dopamine receptor D1 [K04144]
  drd2l (134861944): dopamine receptor D2 [K04145]
  134869181: dopamine receptor D2 [K04145]
  drd2a (134879779): dopamine receptor D2 [K04145]
  134879784: dopamine receptor D2 [K04145]
  drd3 (134883769): dopamine receptor D3 [K04146]
  drd4b (134863083): dopamine receptor D4 [K04147]
  134877533: dopamine receptor D4 [K04147]
  hrh1 (134882333): histamine receptor H1 [K04149]
  hrh2a (134859477): histamine receptor H2 [K04150]
  hrh2b (134872357): histamine receptor H2 [K04150]
  htr1fa (134867530): 5-hydroxytryptamine receptor 1 [K04153]
  htr1ab (134868608): 5-hydroxytryptamine receptor 1 [K04153]
  htr1aa (134873886): 5-hydroxytryptamine receptor 1 [K04153]
  134876542: 5-hydroxytryptamine receptor 1 [K04153]
  134877006: 5-hydroxytryptamine receptor 1 [K04153]
  htr1b (134881050): 5-hydroxytryptamine receptor 1 [K04153]
  htr1d (134881663): 5-hydroxytryptamine receptor 1 [K04153]
  134866850: 5-hydroxytryptamine receptor 2 [K04157]
  htr2b (134870169): 5-hydroxytryptamine receptor 2 [K04157]
  htr2cl1 (134875967): 5-hydroxytryptamine receptor 2 [K04157]
  htr4 (134860248): 5-hydroxytryptamine receptor 4 [K04160]
  134864440: 5-hydroxytryptamine receptor 4 [K04160]
  si:dkey-247m21.3 (134868029): 5-hydroxytryptamine receptor 4 [K04160]
  htr5ab (134884230): 5-hydroxytryptamine receptor 5 [K04161]
  htr6 (134864571): 5-hydroxytryptamine receptor 6 [K04162]
  134858899: 5-hydroxytryptamine receptor 7 [K04163]
  htr7c (134873078): 5-hydroxytryptamine receptor 7 [K04163]
  mc4r (134883797): melanocortin 4 receptor [K04202]
  oprd1b (134861954): delta-type opioid receptor [K04213]
  oprd1a (134875092): delta-type opioid receptor [K04213]
  oprk1 (134865558): kappa-type opioid receptor [K04214]
  134884113: kappa-type opioid receptor [K04214]
  oprm1 (134858934): mu-type opioid receptor [K04215]
  oprl1 (134866255): nociceptin receptor [K04216]
  tacr1b (134868502): tachykinin receptor 1 [K04222]
  tacr1a (134874276): tachykinin receptor 1 [K04222]
  tacr2 (134862940): tachykinin receptor 2 [K04223]
  tacr3a (134864189): tachykinin receptor 3 [K04224]
  tacr3l (134864715): tachykinin receptor 3 [K04224]
  134868179: adenosine receptor A1-like [K04265]
  134861683: adenosine receptor A2a [K04266]
  adora2ab (134868879): adenosine receptor A2a [K04266]
  adora2aa (134873812): adenosine receptor A2a [K04266]
  adora2b (134871709): adenosine receptor A2b [K04267]
  134881004: adenosine receptor A3 [K04268]
  134880038: P2Y purinoceptor 2 [K04269]
  134875848: P2Y purinoceptor 1-like [K04270]
  p2ry1 (134880839): P2Y purinoceptor 1 [K04270]
  p2ry4 (134860335): P2Y purinoceptor 4 [K04271]
  si:dkey-6n21.13 (134876309): P2Y purinoceptor 4 [K04271]
  134880644: P2Y purinoceptor 6 [K04272]
  prkacab (134864525): LOW QUALITY PROTEIN: cAMP-dependent protein kinase catalytic subunit alpha [K04345; EC 2.7.11.11]
  prkacbb (134866033): protein kinase, cAMP-dependent, catalytic, beta b [K04345; EC 2.7.11.11]
  prkacba (134869312): protein kinase, cAMP-dependent, catalytic, beta a isoform X1 [K04345; EC 2.7.11.11]
  prkacaa (134877550): protein kinase, cAMP-dependent, catalytic, alpha, genome duplicate a isoform X1 [K04345; EC 2.7.11.11]
  134865819: guanine nucleotide-binding protein G(I)/G(S)/G(O) subunit gamma-12 [K04347]
  gng12b (134869121): guanine nucleotide-binding protein G(I)/G(S)/G(O) subunit gamma-12 [K04347]
  134878424: guanine nucleotide-binding protein G(I)/G(S)/G(O) subunit gamma-7-like [K04347]
  gnao1b (134863895): guanine nucleotide binding protein (G protein), alpha activating activity polypeptide O, b [K04534]
  gnao1a (134873332): guanine nucleotide binding protein (G protein), alpha activating activity polypeptide O, a isoform X1 [K04534]
  gnb1b (134882684): guanine nucleotide binding protein (G protein), beta polypeptide 1b [K04536]
  gnb1a (134883994): guanine nucleotide-binding protein G(I)/G(S)/G(T) subunit beta-1 [K04536]
  gnb2 (134872539): guanine nucleotide-binding protein G(I)/G(S)/G(T) subunit beta-2 [K04537]
  134869643: guanine nucleotide-binding protein subunit beta-4 [K04538]
  gnb5b (134862538): guanine nucleotide-binding protein subunit beta-5b [K04539]
  gnb5a (134877262): guanine nucleotide-binding protein subunit beta-5a [K04539]
  134858395: guanine nucleotide-binding protein G(I)/G(S)/G(O) subunit gamma-4 [K04541]
  134865605: guanine nucleotide-binding protein G(I)/G(S)/G(O) subunit gamma-5 [K04542]
  134869650: guanine nucleotide-binding protein G(I)/G(S)/G(O) subunit gamma-5-like [K04542]
  si:dkey-204f11.64 (134878315): guanine nucleotide-binding protein G(I)/G(S)/G(O) subunit gamma-5 [K04542]
  gng7 (134881597): guanine nucleotide-binding protein G(I)/G(S)/G(O) subunit gamma-7 [K04543]
  gng8 (134871583): guanine nucleotide-binding protein G(I)/G(S)/G(O) subunit gamma-8 [K04544]
  si:ch211-286b5.5 (134864990): guanine nucleotide-binding protein G(I)/G(S)/G(O) subunit gamma-10 [K04545]
  gng10 (134868449): guanine nucleotide-binding protein G(I)/G(S)/G(O) subunit gamma-10 [K04545]
  134864961: guanine nucleotide-binding protein G(I)/G(S)/G(O) subunit gamma-13 [K04547]
  gng13b (134877609): guanine nucleotide-binding protein G(I)/G(S)/G(O) subunit gamma-13 [K04547]
  gngt1 (134875268): guanine nucleotide-binding protein G(T) subunit gamma-T1 [K04548]
  gngt2b (134871131): guanine nucleotide-binding protein G(I)/G(S)/G(O) subunit gamma-T2 [K04549]
  grm1a (134876691): metabotropic glutamate receptor 1 [K04603]
  grm1b (134881157): metabotropic glutamate receptor 1 [K04603]
  grm5a (134871963): metabotropic glutamate receptor 5 [K04604]
  grm5b (134880265): metabotropic glutamate receptor 5 [K04604]
  grm2b (134882773): metabotropic glutamate receptor 2 [K04605]
  grm2a (134883001): metabotropic glutamate receptor 2 [K04605]
  grm3 (134858591): metabotropic glutamate receptor 3 [K04606]
  grm6b (134882761): metabotropic glutamate receptor 6 [K04608]
  134870138: metabotropic glutamate receptor 7 [K04609]
  grm7 (134882847): metabotropic glutamate receptor 7 [K04609]
  grm8b (134858057): metabotropic glutamate receptor 8 [K04610]
  grm8a (134879549): metabotropic glutamate receptor 8 [K04610]
  gabbr1a (134861219): gamma-aminobutyric acid type B receptor [K04615]
  134862248: gamma-aminobutyric acid type B receptor [K04615]
  gabbr2 (134874525): gamma-aminobutyric acid type B receptor [K04615]
  gabbr1b (134875475): gamma-aminobutyric acid type B receptor [K04615]
  gnai3 (134869962): guanine nucleotide-binding protein G(i) subunit alpha [K04630]
  134876737: guanine nucleotide-binding protein G(i) subunit alpha-1 [K04630]
  gnai1 (134879056): guanine nucleotide-binding protein G(i) subunit alpha-1 [K04630]
  134882291: guanine nucleotide-binding protein G(i) subunit alpha-2 [K04630]
  134883049: guanine nucleotide-binding protein G(i) subunit alpha-2-like [K04630]
  gnas (134868724): guanine nucleotide-binding protein G(s) subunit alpha [K04632]
  134882611: guanine nucleotide-binding protein G(s) subunit alpha-like [K04632]
  gnal (134865796): guanine nucleotide-binding protein G(olf) subunit alpha [K04633]
  134883753: guanine nucleotide-binding protein G(olf) subunit alpha [K04633]
  134868416: guanine nucleotide-binding protein G(q) subunit alpha-like [K04634]
  134869391: guanine nucleotide-binding protein G(q) subunit alpha isoform X1 [K04634]
  134874159: guanine nucleotide-binding protein G(q) subunit alpha [K04634]
  gna11b (134882003): guanine nucleotide-binding protein subunit alpha-11b isoform X1 [K04635]
  chrna3 (134863727): nicotinic acetylcholine receptor alpha-3 [K04805]
  chrna4b (134871666): nicotinic acetylcholine receptor alpha-4 [K04806]
  134860372: nicotinic acetylcholine receptor alpha-6 [K04808]
  chrna6 (134865322): nicotinic acetylcholine receptor alpha-6 [K04808]
  chrnb4 (134863869): nicotinic acetylcholine receptor beta-4 [K04815]
  134870140: 5-hydroxytryptamine receptor 3C-like [K04819]
  134870141: 5-hydroxytryptamine receptor 3C-like [K04819]
  134871245: 5-hydroxytryptamine receptor 3A-like [K04819]
  134878297: 5-hydroxytryptamine receptor 3A-like isoform X1 [K04819]
  slc6a1a (134865084): solute carrier family 6 (neurotransmitter transporter, GABA) member 1 [K05034]
  134879114: solute carrier family 6 (neurotransmitter transporter, GABA) member 1 [K05034]
  slc6a1b (134883381): solute carrier family 6 (neurotransmitter transporter, GABA) member 1 [K05034]
  slc6a2 (134863487): solute carrier family 6 (neurotransmitter transporter, noradrenalin) member 2 [K05035]
  slc6a3 (134862351): solute carrier family 6 (neurotransmitter transporter, dopamine) member 3 [K05036]
  slc6a4b (134873327): solute carrier family 6 (neurotransmitter transporter, serotonin) member 4 [K05037]
  slc6a4a (134880687): solute carrier family 6 (neurotransmitter transporter, serotonin) member 4 [K05037]
  slc6a5 (134863713): solute carrier family 6 (neurotransmitter transporter, glycine) member 5/9 [K05038]
  slc6a9 (134866178): solute carrier family 6 (neurotransmitter transporter, glycine) member 5/9 [K05038]
  slc6a11b (134883380): solute carrier family 6 (neurotransmitter transporter, GABA) member 11 [K05044]
  134860240: gamma-aminobutyric acid receptor subunit alpha [K05175]
  gabra4 (134860253): gamma-aminobutyric acid receptor subunit alpha [K05175]
  gabra6a (134860287): gamma-aminobutyric acid receptor subunit alpha [K05175]
  134860788: gamma-aminobutyric acid receptor subunit alpha [K05175]
  gabra5 (134869795): gamma-aminobutyric acid receptor subunit alpha [K05175]
  gabra6b (134872291): gamma-aminobutyric acid receptor subunit alpha [K05175]
  gabra1 (134872293): gamma-aminobutyric acid receptor subunit alpha [K05175]
  gabra3 (134872778): gamma-aminobutyric acid receptor subunit alpha [K05175]
  gabra2a (134880989): gamma-aminobutyric acid receptor subunit alpha [K05175]
  gabrb2a (134860278): gamma-aminobutyric acid receptor subunit beta [K05181]
  134860787: gamma-aminobutyric acid receptor subunit beta [K05181]
  gabrb3 (134869794): gamma-aminobutyric acid receptor subunit beta [K05181]
  134872290: gamma-aminobutyric acid receptor subunit beta [K05181]
  gabrb1 (134881959): gamma-aminobutyric acid receptor subunit beta [K05181]
  gabrd (134871832): gamma-aminobutyric acid receptor subunit delta [K05184]
  134860789: gamma-aminobutyric acid receptor subunit gamma [K05186]
  134869035: gamma-aminobutyric acid receptor subunit gamma [K05186]
  gabrg2 (134872292): gamma-aminobutyric acid receptor subunit gamma [K05186]
  gabrg1 (134881958): gamma-aminobutyric acid receptor subunit gamma [K05186]
  gabrzb (134859248): gamma-aminobutyric acid receptor subunit pi [K05189]
  gabrp (134859987): gamma-aminobutyric acid receptor subunit pi [K05189]
  gabrb4 (134872797): gamma-aminobutyric acid receptor subunit theta [K05192]
  glra1 (134860341): glycine receptor subunit alphaZ1 [K05193]
  glra3 (134863996): glycine receptor alpha-3 [K05195]
  glrbb (134860055): glycine receptor, beta b [K05196]
  134864788: glycine receptor subunit beta-like isoform X1 [K05196]
  gria1a (134859871): glutamate receptor 1 [K05197]
  134872383: glutamate receptor 1 [K05197]
  gria2b (134859674): glutamate receptor 2 [K05198]
  134864810: glutamate receptor 2 [K05198]
  gria3b (134859774): glutamate receptor 3 [K05199]
  gria3a (134872454): glutamate receptor 3 [K05199]
  gria4b (134871784): glutamate receptor 4 [K05200]
  gria4a (134880580): glutamate receptor 4 [K05200]
  grik1a (134872702): glutamate receptor, ionotropic kainate 1 [K05201]
  134880340: glutamate receptor, ionotropic kainate 1 [K05201]
  grik2 (134862199): glutamate receptor, ionotropic kainate 2 [K05202]
  134877213: glutamate receptor, ionotropic kainate 2 [K05202]
  grik3 (134862208): glutamate receptor, ionotropic kainate 3 [K05203]
  grik4 (134880256): glutamate receptor, ionotropic kainate 4 [K05204]
  grik5 (134861232): glutamate receptor, ionotropic kainate 5 [K05205]
  134874670: glutamate receptor, ionotropic kainate 5 [K05205]
  grin1a (134868847): glutamate receptor ionotropic, NMDA 1 [K05208]
  grin1b (134873792): glutamate receptor ionotropic, NMDA 1 [K05208]
  grin2aa (134878771): glutamate receptor ionotropic, NMDA 2A [K05209]
  grin2bb (134864048): glutamate receptor ionotropic, NMDA 2B [K05210]
  grin2ba (134878668): glutamate receptor ionotropic, NMDA 2B [K05210]
  134870897: glutamate receptor ionotropic, NMDA 2C [K05211]
  grin2ca (134877592): glutamate receptor ionotropic, NMDA 2C [K05211]
  grin2db (134861759): glutamate receptor ionotropic, NMDA 2D [K05212]
  grin2da (134875239): glutamate receptor ionotropic, NMDA 2D [K05212]
  grin3a (134868606): glutamate receptor ionotropic, NMDA 3A [K05213]
  grin3bb (134870013): glutamate receptor ionotropic, NMDA 3B [K05214]
  134881030: glutamate receptor ionotropic, NMDA 3B [K05214]
  p2rx2 (134873988): P2X purinoceptor 2 [K05216]
  p2rx3a (134859924): P2X purinoceptor 3 [K05217]
  134864920: P2X purinoceptor 3 [K05217]
  p2rx4b (134873925): P2X purinoceptor 4 [K05218]
  p2rx5 (134872111): P2X purinoceptor 5 [K05219]
  134880844: P2X purinoceptor 5 [K05219]
  pomca (134874481): proopiomelanocortin [K05228]
  134876828: proopiomelanocortin [K05228]
  agrp (134863661): agouti related protein [K05231]
  asip2b (134866372): agouti related protein [K05231]
  tac1 (134875472): tachykinin 1 [K05239]
  tac3a (134871291): tachykinin 3 [K05240]
  tac3b (134882606): tachykinin 3 [K05240]
  si:ch211-131k2.2 (134871093): tachykinin 4 [K05241]
  134864476: excitatory amino acid transporter 3-like [K05612]
  134864836: excitatory amino acid transporter 3-like [K05612]
  slc1a1 (134875822): excitatory amino acid transporter 3 [K05612]
  134877995: excitatory amino acid transporter 3-like [K05612]
  134863129: solute carrier family 1 (glial high affinity glutamate transporter), member 2 [K05613]
  hsd17b14 (134878027): solute carrier family 1 (glial high affinity glutamate transporter), member 2 [K05613]
  slc1a2b (134879539): solute carrier family 1 (glial high affinity glutamate transporter), member 2 [K05613]
  134868351: LOW QUALITY PROTEIN: excitatory amino acid transporter 1-like [K05614]
  134874118: LOW QUALITY PROTEIN: excitatory amino acid transporter 1-like [K05614]
  134866036: solute carrier family 1 (high affinity glutamate/aspartate transporter), member 6 [K05617]
  slc1a6 (134869052): solute carrier family 1 (high affinity glutamate/aspartate transporter), member 6 [K05617]
  slc1a7a (134866129): solute carrier family 1 (glutamate transporter), member 7 [K05618]
  slc1a7b (134869053): solute carrier family 1 (glutamate transporter), member 7 [K05618]
  134869114: solute carrier family 1 (glutamate transporter), member 7 [K05618]
  slc1a8b (134881810): solute carrier family 1 (glutamate transporter), member 7 [K05618]
  drd5a (134883208): D(1B) dopamine receptor [K05840]
  134859199: 1-phosphatidylinositol 4,5-bisphosphate phosphodiesterase beta-1-like isoform X1 [K05858; EC 3.1.4.11]
  plcb3 (134875837): 1-phosphatidylinositol 4,5-bisphosphate phosphodiesterase beta-3 isoform X1 [K05858; EC 3.1.4.11]
  134876796: 1-phosphatidylinositol 4,5-bisphosphate phosphodiesterase beta-4-like isoform X1 [K05858; EC 3.1.4.11]
  plcb1l (134877086): 1-phosphatidylinositol 4,5-bisphosphate phosphodiesterase beta-1 isoform X1 [K05858; EC 3.1.4.11]
  plcb2 (134881970): 1-phosphatidylinositol 4,5-bisphosphate phosphodiesterase beta-2 [K05858; EC 3.1.4.11]
  gnb3a (134861281): guanine nucleotide-binding protein G(I)/G(S)/G(T) subunit beta-3a [K07825]
  gnb3b (134874497): guanine nucleotide-binding protein G(I)/G(S)/G(T) subunit beta-3b [K07825]
  134882018: guanine nucleotide-binding protein G(I)/G(S)/G(O) subunit gamma-2 [K07826]
  134865993: adenylate cyclase type 1-like [K08041; EC 4.6.1.1]
  134869993: adenylate cyclase type 1-like [K08041; EC 4.6.1.1]
  adcy2a (134861941): adenylate cyclase type 2 [K08042; EC 4.6.1.1]
  adcy2b (134875530): adenylate cyclase type 2b [K08042; EC 4.6.1.1]
  adcy3a (134862007): adenylate cyclase type 3 isoform X1 [K08043; EC 4.6.1.1]
  134877175: adenylate cyclase type 3-like isoform X1 [K08043; EC 4.6.1.1]
  adcy5 (134867164): adenylate cyclase type 5 [K08045; EC 4.6.1.1]
  134864347: LOW QUALITY PROTEIN: adenylate cyclase type 6-like [K08046; EC 4.6.1.1]
  134865591: adenylate cyclase type 6-like isoform X1 [K08046; EC 4.6.1.1]
  adcy7 (134863119): adenylate cyclase type 7 isoform X1 [K08047; EC 4.6.1.1]
  adcy8 (134866626): LOW QUALITY PROTEIN: adenylate cyclase type 8 [K08048; EC 4.6.1.1]
  si:dkey-206f10.1 (134876514): adenylate cyclase type 8 [K08048; EC 4.6.1.1]
  adcy9a (134864843): adenylate cyclase type 9 [K08049; EC 4.6.1.1]
  134878335: LOW QUALITY PROTEIN: adenylate cyclase type 9-like [K08049; EC 4.6.1.1]
  slc18a2 (134858403): MFS transporter, DHA1 family, solute carrier family 18 (vesicular amine transporter), member A1/2 [K08155]
  134873837: MFS transporter, DHA1 family, solute carrier family 18 (vesicular amine transporter), member A1/2 [K08155]
  134880596: P2Y purinoceptor 13 [K08388]
  slc17a6b (134863012): MFS transporter, ACS family, solute carrier family 17 (sodium-dependent inorganic phosphate cotransporter), member 6/7/8 [K12302]
  134871334: MFS transporter, ACS family, solute carrier family 17 (sodium-dependent inorganic phosphate cotransporter), member 6/7/8 [K12302]
  slc17a6a (134877176): MFS transporter, ACS family, solute carrier family 17 (sodium-dependent inorganic phosphate cotransporter), member 6/7/8 [K12302]
  slc17a7a (134877918): MFS transporter, ACS family, solute carrier family 17 (sodium-dependent inorganic phosphate cotransporter), member 6/7/8 [K12302]
  slc17a8 (134882464): MFS transporter, ACS family, solute carrier family 17 (sodium-dependent inorganic phosphate cotransporter), member 6/7/8 [K12302]
  slc17a9b (134861374): MFS transporter, ACS family, solute carrier family 17 (sodium-dependent inorganic phosphate cotransporter), member 9 [K12303]
  134880618: MFS transporter, ACS family, solute carrier family 17 (sodium-dependent inorganic phosphate cotransporter), member 9 [K12303]
  134867524: high-affinity choline transporter 1-like [K14387]
  134879537: high affinity choline transporter 1-like [K14387]
  slc18a3a (134858983): MFS transporter, DHA1 family, solute carrier family 18 (vesicular acetylcholine transporter), member A3 [K14636]
  slc18a3b (134871034): MFS transporter, DHA1 family, solute carrier family 18 (vesicular acetylcholine transporter), member A3 [K14636]
  134868365: solute carrier family 32 (vesicular inhibitory amino acid transporter) [K15015]
  134877211: solute carrier family 32 (vesicular inhibitory amino acid transporter) [K15015]
  slc32a1 (134882422): solute carrier family 32 (vesicular inhibitory amino acid transporter) [K15015]
  pdyn (134869057): proenkephalin B (prodynorphin) [K15840]
  134864323: protein kinase C beta type isoform X1 [K19662; EC 2.7.11.13]
  134877800: LOW QUALITY PROTEIN: protein kinase C beta type-like [K19662; EC 2.7.11.13]
  prkcg (134861768): protein kinase C gamma type [K19663; EC 2.7.11.13]
  ogfrl1 (134859233): opioid growth factor receptor [K27951]
  ogfr (134867755): opioid growth factor receptor [K27951]
  134882617: opioid growth factor receptor [K27951]
